1,3-propanediol biosynthesis (engineered) in Paragemmobacter aquarius
Subsystem of Gemmobacter-aquarius (paromita98/RECONSTRUCTION-OF-GENOME-SCALE-METABOLIC-MODEL), a genome-scale metabolic model of Paragemmobacter aquarius. It holds 35 reactions and 4 genes.

- D-Glucose + ATP → H+ + ADP + D-glucose-6-phosphate in the cytosol. ATP:D-glucose 6-phosphotransferase (EC 2.7.1.1, 2.7.1.2), no gene assigned. KEGG R00299; MetaNetX MNXR100612.
- D-glucose-6-phosphate ⇌ D-fructose-6-phosphate in the cytosol. D-glucose-6-phosphate aldose-ketose-isomerase (EC 5.3.1.9), encoded by NZ_CP028918_1_1829384_1827819. KEGG R00771; MetaNetX MNXR106678.
- ATP + D-fructose-6-phosphate → H+ + ADP + D-fructose-1,6-bisphosphate in the cytosol. ATP:D-fructose-6-phosphate 1-phosphotransferase (EC 2.7.1.11), no gene assigned. KEGG R00756; MetaNetX MNXR106666.
- D-fructose-1,6-bisphosphate ⇌ Glycerone-phosphate + Glyceraldehyde3-phosphate in the cytosol. D-fructose-1,6-bisphosphate D-glyceraldehyde-3-phosphate-lyase (glycerone-phosphate-forming) (EC 4.1.2.13, 4.1.2.7), no gene assigned. KEGG R01068; MetaNetX MNXR99459.
- H+ + NADH + Glycerone-phosphate → NAD + Glycerol-3-phosphate in the cytosol. sn-Glycerol-3-phosphate:NAD+ 2-oxidoreductase (EC 1.1.1.8), encoded by NZ_CP028918_1_3595966_3595028. KEGG R00842; MetaNetX MNXR99876.
- H2O + Glycerol-3-phosphate → Phosphate + Glycerol in the cytosol. sn-glycerol-3-phosphate phosphohydrolase (EC 3.1.3.21), encoded by NZ_CP028918_1_2528959_2529759 or NZ_CP028918_1_3302610_3303479. KEGG R00841; MetaNetX MNXR99894.
- Glycerol → H2O + 3-Hydroxypropanal in the cytosol. glycerol hydro-lyase (3-hydroxypropanal-forming) (EC 4.2.1.30), no gene assigned. KEGG R01047; MetaNetX MNXR100324.
- Glycerol → H2O + Lactaldehyde in the cytosol. Glycerol hydro-lyase (EC 4.2.1.30), no gene assigned.
- Glycerol → H2O + L-Lactaldehyde in the cytosol. Glycerol hydro-lyase (EC 4.2.1.30), no gene assigned.
- Glycerol → H2O + D-Lactaldehyde in the cytosol. Glycerol hydro-lyase (EC 4.2.1.30), no gene assigned.
- Sedoheptulose 1,7-bisphosphate ⇌ Glycerone-phosphate + D-Erythrose4-phosphate in the cytosol. Sedoheptulose 1,7-bisphosphate D-glyceraldehyde-3-phosphate-lyase (EC 4.1.2.13, 4.1.2.7), no gene assigned. KEGG R01829; MetaNetX MNXR99461.
- D-fructose-1-phosphate ⇌ Glycerone-phosphate + D-Glyceraldehyde in the cytosol. D-Fructose 1-phosphate D-glyceraldehyde-3-phosphate-lyase (EC 4.1.2.13, 4.1.2.7), no gene assigned. KEGG R02568; MetaNetX MNXR99460.
- 1,6-di-O-phosphonato-beta-D-fructofuranose ⇌ Glycerone-phosphate + Glyceraldehyde3-phosphate in the cytosol. beta-D-fructose-1,6-bisphosphate D-glyceraldehyde-3-phosphate-lyase (glycerone-phosphate-forming) (EC 4.1.2.13, 4.1.2.7), no gene assigned.
- CTP + D-fructose-6-phosphate → H+ + CDP + D-fructose-1,6-bisphosphate in the cytosol. CTP:D-fructose-6-phosphate 1-phosphotransferase (EC 2.7.1.11), no gene assigned. KEGG R00767; MetaNetX MNXR106674.
- UTP + D-fructose-6-phosphate → H+ + UDP + D-fructose-1,6-bisphosphate in the cytosol. UTP:D-fructose-6-phosphate 1-phosphotransferase (EC 2.7.1.11), no gene assigned. KEGG R00769; MetaNetX MNXR106676.
- ITP + D-fructose-6-phosphate → H+ + IDP + D-fructose-1,6-bisphosphate in the cytosol. ITP:D-fructose-6-phosphate 1-phosphotransferase (EC 2.7.1.11), no gene assigned. KEGG R00770; MetaNetX MNXR106677.
- beta-D-Glucose 6-phosphate ⇌ D-fructose-6-phosphate in the cytosol. beta-D-Glucose 6-phosphate ketol-isomerase (EC 5.3.1.9), encoded by NZ_CP028918_1_1829384_1827819.
- D-glucose-6-phosphate ⇌ beta-D-Glucose 6-phosphate in the cytosol. alpha-D-Glucose 6-phosphate ketol-isomerase (EC 5.3.1.9), encoded by NZ_CP028918_1_1829384_1827819.
- beta-D-Glucose + ATP → H+ + ADP + beta-D-Glucose 6-phosphate in the cytosol. ATP:beta-D-glucose 6-phosphotransferase (EC 2.7.1.1, 2.7.1.2), no gene assigned. KEGG R01600; MetaNetX MNXR107081.
- ATP + Sedoheptulose7-phosphate → H+ + ADP + Sedoheptulose 1,7-bisphosphate in the cytosol. ATP:Sedoheptulose 7-phosphate 1-phosphotransferase (EC 2.7.1.11), no gene assigned. KEGG R01843; MetaNetX MNXR102510.
- CTP + Sedoheptulose7-phosphate → H+ + CDP + Sedoheptulose 1,7-bisphosphate in the cytosol. CTP:Sedoheptulose 7-phosphate 1-phosphotransferase (EC 2.7.1.11), no gene assigned.
- UTP + Sedoheptulose7-phosphate → H+ + UDP + Sedoheptulose 1,7-bisphosphate in the cytosol. UTP:Sedoheptulose 7-phosphate 1-phosphotransferase (EC 2.7.1.11), no gene assigned.
- ITP + Sedoheptulose7-phosphate → H+ + IDP + Sedoheptulose 1,7-bisphosphate in the cytosol. ITP:Sedoheptulose 7-phosphate 1-phosphotransferase (EC 2.7.1.11), no gene assigned.
- ATP + D-Tagatose 6-phosphate → H+ + ADP + D-Tagatose 1,6-biphosphate in the cytosol. ATP:D-tagatose-6-phosphate 1-phosphotransferase (EC 2.7.1.11), no gene assigned. KEGG R03236; MetaNetX MNXR102509.
- CTP + D-Tagatose 6-phosphate → H+ + CDP + D-Tagatose 1,6-biphosphate in the cytosol. CTP:D-Tagatose 6-phosphate 1-phosphotransferase (EC 2.7.1.11), no gene assigned. KEGG R03237; MetaNetX MNXR108039.
- UTP + D-Tagatose 6-phosphate → H+ + UDP + D-Tagatose 1,6-biphosphate in the cytosol. UTP:D-Tagatose 6-phosphate 1-phosphotransferase (EC 2.7.1.11), no gene assigned. KEGG R03238; MetaNetX MNXR108040.
- ITP + D-Tagatose 6-phosphate → H+ + IDP + D-Tagatose 1,6-biphosphate in the cytosol. ITP:D-Tagatose 6-phosphate 1-phosphotransferase (EC 2.7.1.11), no gene assigned. KEGG R03239; MetaNetX MNXR108041.
- H2O + DL-Glyceryl 1-phosphate → Phosphate + H+ + Glycerol in the cytosol. sn-glycerol-1-phosphate phosphohydrolase (EC 3.1.3.21), encoded by NZ_CP028918_1_2528959_2529759 or NZ_CP028918_1_3302610_3303479. KEGG R08658; MetaNetX MNXR112173.
- ATP + ALPHA-D-GLUCOSE → H+ + ADP + 6-O-phosphonato-alpha-D-glucopyranose in the cytosol. ATP:alpha-D-glucose 6-phosphotransferase (EC 2.7.1.1, 2.7.1.2), no gene assigned.
- 6-O-phosphonato-alpha-D-glucopyranose ⇌ 6-O-phosphonato-beta-D-fructofuranose in the cytosol. alpha-D-Glucose 6-phosphate ketol-isomerase (EC 5.3.1.9), encoded by NZ_CP028918_1_1829384_1827819.
- CTP + 6-O-phosphonato-beta-D-fructofuranose → H+ + CDP + 1,6-di-O-phosphonato-beta-D-fructofuranose in the cytosol. CTP:D-fructose-6-phosphate 1-phosphotransferase (EC 2.7.1.11), no gene assigned.
- UTP + 6-O-phosphonato-beta-D-fructofuranose → H+ + UDP + 1,6-di-O-phosphonato-beta-D-fructofuranose in the cytosol. UTP:D-fructose-6-phosphate 1-phosphotransferase (EC 2.7.1.11), no gene assigned.
- ITP + 6-O-phosphonato-beta-D-fructofuranose → H+ + IDP + 1,6-di-O-phosphonato-beta-D-fructofuranose in the cytosol. ITP:D-fructose-6-phosphate 1-phosphotransferase (EC 2.7.1.11), no gene assigned.
- ATP + 6-O-phosphonato-beta-D-fructofuranose → H+ + ADP + 1,6-di-O-phosphonato-beta-D-fructofuranose in the cytosol. ATP:D-fructose-6-phosphate 1-phosphotransferase (EC 2.7.1.11), no gene assigned.
- H2O + 2,3-dihydroxypropyl phosphate → Phosphate + Glycerol in the cytosol. alpha-glycerophosphatase (EC 3.1.3.21), encoded by NZ_CP028918_1_2528959_2529759 or NZ_CP028918_1_3302610_3303479.